Organism: Zea mays CML333
Source: MaizeGDB_E2P2_CML333 E2P2 pathway table (computationally predicted pathway/genome database)

Reactions in order:
1. UDP-α-D-xylose + a (1→4)-β-D-xylan => UDP + a (1→4)-β-D-xylan (EC 2.4.2.24)
   enzyme: 1,4-beta-D-xylan synthase, encoded by Zm00026ab013210, Zm00026ab014040, Zm00026ab024630, Zm00026ab042680, Zm00026ab047750, Zm00026ab068370, Zm00026ab081320, Zm00026ab090090, Zm00026ab091400, Zm00026ab106700, Zm00026ab111600, Zm00026ab123710, Zm00026ab139440, Zm00026ab158030, Zm00026ab173910, Zm00026ab204720, Zm00026ab225730, Zm00026ab228240, Zm00026ab234580, Zm00026ab235880, Zm00026ab268580, Zm00026ab276590, Zm00026ab298770, Zm00026ab301090, Zm00026ab301140, Zm00026ab301150, Zm00026ab310810, Zm00026ab322400, Zm00026ab327570, Zm00026ab327580, Zm00026ab327590, Zm00026ab327600, Zm00026ab336270, Zm00026ab346690, Zm00026ab349520, Zm00026ab358580, Zm00026ab382090, Zm00026ab385150, Zm00026ab399240, Zm00026ab401620, Zm00026ab412490, Zm00026ab418340, Zm00026ab421920, Zm00026ab435290
2. UDP-α-D-glucuronate + a (1→4)-β-D-xylan => a glucuronoxylan + UDP (EC 2.4.1)
   no enzyme is linked to this step in the database
3. UDP-β-L-arabinopyranose + a (1→4)-β-D-xylan => an arabinoxylan + UDP (EC 2.4.2)
   no enzyme is linked to this step in the database
   follows step 1

Genes (44): Zm00026ab013210, Zm00026ab014040, Zm00026ab024630, Zm00026ab042680, Zm00026ab047750, Zm00026ab068370, Zm00026ab081320, Zm00026ab090090, Zm00026ab091400, Zm00026ab106700, Zm00026ab111600, Zm00026ab123710, Zm00026ab139440, Zm00026ab158030, Zm00026ab173910, Zm00026ab204720, Zm00026ab225730, Zm00026ab228240, Zm00026ab234580, Zm00026ab235880, Zm00026ab268580, Zm00026ab276590, Zm00026ab298770, Zm00026ab301090, Zm00026ab301140, Zm00026ab301150, Zm00026ab310810, Zm00026ab322400, Zm00026ab327570, Zm00026ab327580, Zm00026ab327590, Zm00026ab327600, Zm00026ab336270, Zm00026ab346690, Zm00026ab349520, Zm00026ab358580, Zm00026ab382090, Zm00026ab385150, Zm00026ab399240, Zm00026ab401620, Zm00026ab412490, Zm00026ab418340, Zm00026ab421920, Zm00026ab435290

This is the pathway xylan biosynthesis

Identifier: PWY-5800
Pathway class: Secondary Cell Wall
Linked pathways: UDP-α-D-xylose -> UDP-α-D-xylose biosynthesis
Evidence in the reference record: experimental
References: PMID 17944810

Summary (from the reference record of this pathway):
Xylans are a major group of hemicellulose present in the plant cell wall especially in the secondary cell wall and considered to be the second most abundant biopolymer in the plant kingdom. They consist of an β-(1- 4) linked D-xylosyl back bone partially substituted on C2 or C3 position with α- linked L-arabinose or acetyl esters or 4-O-methyl D-glucuronate or D-glucuronate. The ratio and type of substitution vary from plant to plant and even between cell types with in the same plant. While the primary cell walls of dicot plants have α-D-glucuronate (GlcA) and/or 4-O-methyl-α-D-glucuronate (4-O-Me-GlcA) residues as at O-2 of one out of every 6 to 12 xylosyl residue, the xylans in primary walls of grasses have abundant α-L-arabinofuranosyl side chains attached through (1-3) and (1-2) linkages and have only a small amount of glucuronosyl side chains[PMID 11469588].
